Organism: Arabidopsis thaliana
Source: PlantRegMap

Targets with a motif in open or footprinted chromatin (305):
AT2G24420, OFP17, AT5G15390, CYP86C2, AT1G79910, ANAC087, AT1G05240, AT1G17510, NAT7, BAG2, AT5G53960, AT5G35690, AT2G18193, CRK18, ATLIG4, TTL4, KPL, AT2G33855, AT1G03440, CYP88A3, AT2G21780, MIR156h, AT2G17660, AT1G60995, AT3G21781,
ZCF37, AT1G05700, AT4G38560, AT3G19508, AT5G23340, AT4G34360, PAE1, AT2G36540, NDB2, CER1, AT1G49150, AT2G18670, AT1G04990, AT3G26720, AT5G14110, AT3G06780, AT2G46995, ABCB4, Toc90, AT5G64541, AT2G35480, AT2G44930, AT5G57960, NAP7, AT3G24580,
GRF8, AT5G55980, SAC52, AT5G40040, ICK1, AT3G53970, GAE2, WRKY23, AT4G39670, AT5G64460, iPGAM1, AAP3, AT4G08740, AT5G47300, AT4G24910, RLP36, AT1G02330, AT5G02385, AT3G24570, AT5G60750, AT4G09970, C2, AT5G10190, PTAC16, SAMDC,
AT4G25580, AT1G77730, LBD31, AT1G17960, AT1G02040, APX3, AT3G05193, AT5G42290, AT1G15680, CXIP1, AT5G64230, AT3G46600, AT5G25840, AT1G75870, CEN2, AT3G52350, AT1G48953, WRKY51, DAZ2, PKT4, AT5G54450, AT1G73340, AT1G20760, AT3G17626, AT1G69325,
AT3G21790, AT1G50930, AT3G05350, bZIP43, AT5G06970, AT5G24080, AT1G77350, AT4G28460, AT3G62630, AT5G09770, PAD2, BZIP49, AT1G65120, AT1G35330, AT3G56360, SPPL5, AT4G27290, SEC, AT4G33170, AT3G53490, AT3G11415, AT2G18190, AT2G24370, AT3G46890, AT5G60700,
CYP718, RHD1, AT1G24440, AT2G37800, AT2G38823, CSLB01, ORA47, ATL8, ABCG28, WRKY18, OWL1, AT5G55150, AT3G26580, CYP86C3, AT5G52490, AT2G38790, AT4G33970, AT3G25573, NDA1, AT3G53980, AT5G61510, AT5G66052, AT4G38552, TBL12, PLAT1,
AT1G67250, AtRZ-1c, AT2G23270, AT3G01190, YUC8, MOL1, PHYB, AT5G57970, AT2G35470, AT5G38610, AT1G07560, AT3G43580, AT3G58020, AT4G08555, AT5G47290, AT5G24040, NAC102, AT3G60410, AT1G59950, CYP81D8, AT1G07120, AT4G36660, AT1G50100, AT5G13140, AT2G41730,
AT2G33170, ACYB-2, AT1G49900, EMB1895, AOX1A, AT1G15230, CLE9, TUA5, AT1G06640, AT1G65150, OFP3, AT1G17310, PTAC3, CAX7, TAPX, AT3G63290, AT5G67200, AT1G77340, AT3G54130, NAC010, AT1G20750, AT5G59930, SPPL2, AT3G02468, ABCA3,
ORP2A, AT5G49350, GAD5, AT3G02590, AT2G29360, AT2G47740, MGE1, ChiC, ABS2, AT5G06890, SKIP5, AT5G57080, AT3G15420, VDD, ZR3, AT1G65160, AT1G09920, OCT5, AT1G11572, AT3G10320, AT2G17670, SNL4, AT1G26410, ABC4, AT5G21080,
SWI1, MEE34, AT4G25090, AT3G45730, DBR1, AT4G36970, LCBK1, AT1G15240, AT1G17430, AT1G20180, AT3G50690, AT3G09405, AT1G01453, AT5G14980, PHB5, TTL3, CRF5, AT5G41780, AT3G15040, AT1G13310, FHY1, AT4G27980, AT5G40690, AT1G32920, AT1G62820,
LOX6, AT2G31410, CPK5, AT1G14315, AT1G69630, AT2G39630, AT5G44390, DPE1, AT1G30757, MPK14, TET2, REV3, AT5G14730, AT1G72760, AT1G72950, AT5G51530, CRK36, AT5G18490, AT4G08730, AT2G34380, AT1G77480, AT1G61880, AT2G32600, DRT111, WRKY33,
AT3G09020, PRA1.A3, AT4G01180, AO1, AT5G14495, SNF7.1, MYB45, AT1G19690, AT4G08360, RCD1, TH1, AT1G49140, AT1G30475, AT5G20310, AT3G03060, AT1G23710, AT1G07070, AT3G51360, PAE2, CDPK6, AT3G10680, AT1G51840, HSP23.6-MITO, AT3G53611, AT2G41780,
AT4G38710, DFO, AT4G36680, AT3G15430, AT2G30840

Regulon: NAC045 targets
Transcription factor gene: AT3G03200
